# Vesicle trafficking > endocytic trafficking > ESCRT-mediated sorting > ESCRT-I complex

Organism: Setaria italica
Source: MapMan bin assignment (PLAZA 5.0)

Vesicle trafficking > endocytic trafficking > ESCRT-mediated sorting > ESCRT-I complex > component VPS28 (1):
Seita.5G340600

Vesicle trafficking > endocytic trafficking > ESCRT-mediated sorting > ESCRT-I complex > component VPS37 (2):
- Seita.1G081800
- Seita.9G513800

Vesicle trafficking > endocytic trafficking > ESCRT-mediated sorting > ESCRT-I complex > auxiliary VPS23-interacting component SH3P2 (2):
Seita.7G183700, Seita.9G193700

Identifier: 22.4.1.1
Parent bin: Vesicle trafficking > endocytic trafficking > ESCRT-mediated sorting
Child terms with annotated genes: Vesicle trafficking > endocytic trafficking > ESCRT-mediated sorting > ESCRT-I complex > component VPS28 (1); Vesicle trafficking > endocytic trafficking > ESCRT-mediated sorting > ESCRT-I complex > component VPS37 (2); Vesicle trafficking > endocytic trafficking > ESCRT-mediated sorting > ESCRT-I complex > auxiliary VPS23-interacting component SH3P2 (2)
